(R)-mevalonate biosynthesis in Momordica charantia

Class: Metabolic intermediate biosynthesis. Proteins placed by automatic annotation (unreviewed entries).

Sub-pathway: (R)-mevalonate from acetyl-CoA
Step 2 of 3: hydroxymethylglutaryl-CoA synthase (EC 2.3.3.10). Genes: LOC111020407 (A0A6J1DH00)
  acetoacetyl-CoA + acetyl-CoA + H2O = (3S)-3-hydroxy-3-methylglutaryl-CoA + CoA + H(+) [RHEA:10188]
Step 3 of 3: hydroxymethylglutaryl-CoA reductase (NADPH) (EC 1.1.1.34). Genes: LOC111007941 (A0A6J1C365), LOC111011297 (A0A6J1CHS5), LOC111022898 (A0A6J1DRN7)
  (R)-mevalonate + 2 NADP(+) + CoA = (3S)-3-hydroxy-3-methylglutaryl-CoA + 2 NADPH + 2 H(+) [RHEA:15989]
